Pathway: Other glycan degradation - Lactobacillus apis
KEGG pathway lapi00511
Organism: Lactobacillus apis (Prokaryotes > Bacteria > Bacilli > Lactobacillus)
Derived from the reference map by orthology, which does not show that the pathway is active here.
Only part of this genome's gene assignments is listed here.
Class: Metabolism > Glycan biosynthesis and metabolism

## Genes
- DKL56_05240: alpha-L-fucosidase [K01206; EC 3.2.1.51]
- DKL56_06570: alpha-L-fucosidase [K01206; EC 3.2.1.51]
- DKL56_04275: N(4)-(beta-N-acetylglucosaminyl)-L-asparaginase [K01444; EC 3.5.1.26]
